N-Glycan biosynthesis - Drosophila virilis
KEGG pathway dvi00510
Organism: Drosophila virilis (Eukaryotes > Animals > Insects > Diptera)
Derived from the reference map by orthology, which does not show that the pathway is active here.
Class: Metabolism > Glycan biosynthesis and metabolism

N-glycan precursor trimming (module M00073, complete in this genome)
Step 1: (Glc)3 (GlcNAc)2 (Man)9 (Asn)1 => (Glc)2 (GlcNAc)2 (Man)9 (Asn)1. H2O + G00009 <=> beta-D-Glucose + G00171 (R05979, EC 3.2.1.106). Catalysed by mannosyl-oligosaccharide glucosidase: GCS1 (6632177).
Step 2: (Glc)2 (GlcNAc)2 (Man)9 (Asn)1 => (Glc)1 (GlcNAc)2 (Man)9 (Asn)1. H2O + G00171 <=> D-Glucose + G00010 (R05980, EC 3.2.1.207). Catalysed by mannosyl-oligosaccharide alpha-1,3-glucosidase: GCS2alpha (6633293).
Step 3: (Glc)1 (GlcNAc)2 (Man)9 (Asn)1 => (GlcNAc)2 (Man)9 (Asn)1. H2O + G00010 <=> D-Glucose + G00011 (R05981, EC 3.2.1.207). Catalysed by mannosyl-oligosaccharide alpha-1,3-glucosidase: GCS2alpha.
Step 4: (GlcNAc)2 (Man)9 (Asn)1 => (GlcNAc)2 (Man)8 (Asn)1. H2O + G00011 <=> D-Mannose + G10694 (R06722, EC 3.2.1.209). Catalysed by endoplasmic reticulum Man9GlcNAc2 1,2-alpha-mannosidase: alpha-Man-Ib (6632758).
Step 5: (GlcNAc)2 (Man)8 (Asn)1 => (GlcNAc)2 (Man)5 (Asn)1. G10694 + 3 H2O <=> G00012 + 3 D-Mannose (R12479, EC 3.2.1.113). Catalysed by mannosyl-oligosaccharide alpha-1,2-mannosidase: alpha-Man-Ia (6632126).

N-glycan precursor biosynthesis (module M00055, partly present)
Step 1: Dolichyl phosphate => N-Acetyl-D-glucosaminyldiphosphodolichol. UDP-N-acetyl-alpha-D-glucosamine + Dolichyl phosphate <=> UMP + N-Acetyl-D-glucosaminyldiphosphodolichol (R05969, EC 2.7.8.15). Catalysed by UDP-N-acetylglucosamine--dolichyl-phosphate N-acetylglucosaminephosphotransferase: Alg7 (6629099).
Step 2: N-Acetyl-D-glucosaminyldiphosphodolichol => N,N'-Chitobiosyldiphosphodolichol. UDP-N-acetyl-D-glucosamine + N-Acetyl-D-glucosaminyldiphosphodolichol <=> UDP + N,N'-Chitobiosyldiphosphodolichol (R05970, EC 2.4.1.141). Catalysed by beta-1,4-N-acetylglucosaminyltransferase: Alg13 (6630613); beta-1,4-N-acetylglucosaminyltransferase: Alg14 (6633846).
Step 3: N,N'-Chitobiosyldiphosphodolichol => (GlcNAc)2 (Man)1 (PP-Dol)1. GDP-D-mannose + N,N'-Chitobiosyldiphosphodolichol <=> GDP + G00003 (R05972, EC 2.4.1.142). Catalysed by beta-1,4-mannosyltransferase: Alg1 (6629657).
Step 4: (GlcNAc)2 (Man)1 (PP-Dol)1 => (GlcNAc)2 (Man)2 (PP-Dol)1. GDP-D-mannose + G00003 <=> GDP + G00004 (R05973, EC 2.4.1.132). Catalysed by alpha-1,3/alpha-1,6-mannosyltransferase: Alg2 (6623162).
Step 5: (GlcNAc)2 (Man)2 (PP-Dol)1 => (GlcNAc)2 (Man)3 (PP-Dol)1. GDP-D-mannose + G00004 <=> GDP + G00005 (R06238, EC 2.4.1.257). Catalysed by alpha-1,3/alpha-1,6-mannosyltransferase: Alg2.
Step 6: (GlcNAc)2 (Man)3 (PP-Dol)1 => (GlcNAc)2 (Man)4 (PP-Dol)1. G00005 + GDP-D-mannose <=> G10526 + GDP (R06127, EC 2.4.1.131). Catalysed by alpha-1,2-mannosyltransferase: Alg11 (6622090).
Step 7: (GlcNAc)2 (Man)4 (PP-Dol)1 => (GlcNAc)2 (Man)5 (PP-Dol)1. G10526 + GDP-D-mannose <=> G00006 + GDP (R06128, EC 2.4.1.131). Catalysed by alpha-1,2-mannosyltransferase: Alg11.
Step 8: (GlcNAc)2 (Man)5 (PP-Dol)1 => (GlcNAc)2 (Man)6 (PP-Dol)1. Reaction R06258. No gene is listed for this step.
Step 9: (GlcNAc)2 (Man)6 (PP-Dol)1 => (GlcNAc)2 (Man)7 (PP-Dol)1. Dolichyl phosphate D-mannose + G10595 <=> Dolichyl phosphate + G10596 (R06259, EC 2.4.1.259). Catalysed by alpha-1,2-mannosyltransferase: Alg9 (6629674).
Step 10: (GlcNAc)2 (Man)7 (PP-Dol)1 => (GlcNAc)2 (Man)8 (PP-Dol)1. Dolichyl phosphate D-mannose + G10596 <=> Dolichyl phosphate + G10597 (R06260, EC 2.4.1.260). Catalysed by alpha-1,6-mannosyltransferase: Alg12 (6629887).
Step 11: (GlcNAc)2 (Man)8 (PP-Dol)1 => (GlcNAc)2 (Man)9 (PP-Dol)1. Dolichyl phosphate D-mannose + G10597 <=> Dolichyl phosphate + G00007 (R06261, EC 2.4.1.261). Catalysed by alpha-1,2-mannosyltransferase: Alg9.
Step 12: From the substrate of step 1: Dolichyl phosphate => Dolichyl beta-D-glucosyl phosphate. UDP-glucose + Dolichyl phosphate <=> UDP + Dolichyl beta-D-glucosyl phosphate (R01005, EC 2.4.1.117). Catalysed by dolichyl-phosphate beta-glucosyltransferase: wol (6627376).
Step 13: Dolichyl beta-D-glucosyl phosphate + (GlcNAc)2 (Man)9 (PP-Dol)1 => (Glc)1 (GlcNAc)2 (Man)9 (PP-Dol)1. Reaction R06262. No gene is listed for this step.
Step 14: (Glc)1 (GlcNAc)2 (Man)9 (PP-Dol)1 => (Glc)2 (GlcNAc)2 (Man)9 (PP-Dol)1. Dolichyl D-glucosyl phosphate + G10598 <=> Dolichyl phosphate + G10599 (R06263, EC 2.4.1.265). Catalysed by alpha-1,3-glucosyltransferase: xit (6633571).
Step 15: (Glc)2 (GlcNAc)2 (Man)9 (PP-Dol)1 => (Glc)3 (GlcNAc)2 (Man)9 (PP-Dol)1. Dolichyl D-glucosyl phosphate + G10599 <=> Dolichyl phosphate + G00008 (R06264, EC 2.4.1.256). Catalysed by alpha-1,2-glucosyltransferase: Alg10 (6623132).

N-glycan biosynthesis, complex type (module M00075, partly present)
Step 1: (GlcNAc)3 (Man)5 (Asn)1 => (GlcNAc)3 (Man)3 (Asn)1. G00013 + 2 H2O <=> G00014 + 2 alpha-D-Mannose (R05984, EC 3.2.1.114). Catalysed by alpha-mannosidase II: alpha-Man-IIa (6629947).
Step 2: (GlcNAc)3 (Man)3 (Asn)1 => (GlcNAc)4 (Man)3 (Asn)1. UDP-N-acetyl-D-glucosamine + G00014 <=> UDP + G00015 (R05985, EC 2.4.1.143). Catalysed by alpha-1,6-mannosyl-glycoprotein beta-1,2-N-acetylglucosaminyltransferase: Mgat2 (6635087).
Step 3: (GlcNAc)4 (Man)3 (Asn)1 => (GlcNAc)5 (Man)3 (Asn)1. UDP-N-acetyl-D-glucosamine + G00015 <=> UDP + G00019 (R05986, EC 2.4.1.144). Catalysed by beta-1,4-mannosyl-glycoprotein beta-1,4-N-acetylglucosaminyltransferase: Mgat3 (6629100).
Step 4: From the product of step 2: (GlcNAc)4 (Man)3 (Asn)1 => (GlcNAc)5 (Man)3 (Asn)1. UDP-N-acetyl-D-glucosamine + G00015 <=> UDP + G00020 (R05987, EC 2.4.1.145). Catalysed by alpha-1,3-mannosylglycoprotein beta-1,4-N-acetylglucosaminyltransferase A/B: Mgat4a (6622255).
Step 5: (GlcNAc)5 (Man)3 (Asn)1 => (GlcNAc)6 (Man)3 (Asn)1. Reaction R05991. No gene is listed for this step.
Step 6: (GlcNAc)6 (Man)3 (Asn)1 => (GlcNAc)7 (Man)3 (Asn)1. Reaction R05992. No gene is listed for this step.
Step 7: From the product of step 2: (GlcNAc)4 (Man)3 (Asn)1 => Core fucose. GDP-L-fucose + G00015 <=> GDP + Core fucose (R05988, EC 2.4.1.68). Catalysed by glycoprotein 6-alpha-L-fucosyltransferase: FucT6 (6634811).
Step 8: Core fucose => (Gal)2 (GlcNAc)4 (LFuc)1 (Man)3 (Asn)1. Reaction R05989. No gene is listed for this step.
Step 9: (Gal)2 (GlcNAc)4 (LFuc)1 (Man)3 (Asn)1 => DS 3. Reaction R05990. No gene is listed for this step.

Further reactions
  (Glc)3 (GlcNAc)2 (Man)9 (PP-Dol)1 + Protein asparagine => Dolichyl diphosphate + (Glc)3 (GlcNAc)2 (Man)9 (Asn)1. Protein asparagine + G00008 <=> Dolichyl diphosphate + G00009 (R05976, EC 2.4.99.18). Catalysed by dolichyl-diphosphooligosaccharide---protein glycosyltransferase subunit 4: 6635987; dolichyl-diphosphooligosaccharide---protein glycosyltransferase: Stt3B (6629702), Stt3A (6631562); dolichyl-diphosphooligosaccharide---protein glycosyltransferase subunit 2 (ribophorin II): OstDelta (6626617); dolichyl-diphosphooligosaccharide---protein glycosyltransferase subunit DAD1/OST2: Dad1 (6634311); dolichyl-diphosphooligosaccharide---protein glycosyltransferase subunit DDOST/WBP1: Ost48 (6636661); dolichyl-diphosphooligosaccharide---protein glycosyltransferase subunit MAGT1/TUSC3: Ostgamma (6627558); oligosaccharyltransferase complex subunit OSTC: 6628232; transmembrane protein 258: kud (6622476); dolichyl-diphosphooligosaccharide--protein glycosyltransferase subunit KCP2: 6629555.
  GDP-mannose + Dolichyl phosphate => Dolichyl phosphate D-mannose. GDP-mannose + Dolichyl phosphate <=> GDP + Dolichyl phosphate D-mannose (R01009, EC 2.4.1.83). Catalysed by dolichol-phosphate mannosyltransferase: Dpm1 (6633934); dolichol phosphate-mannose biosynthesis regulatory protein: Dpm2 (6623926); dolichol-phosphate mannosyltransferase subunit 3: Dpm3 (6632246).
  (GlcNAc)2 (Man)5 (Asn)1 => (GlcNAc)3 (Man)5 (Asn)1. UDP-N-acetyl-D-glucosamine + G00012 <=> UDP + G00013 (R05983, EC 2.4.1.101). Catalysed by alpha-1,3-mannosyl-glycoprotein beta-1,2-N-acetylglucosaminyltransferase: Mgat1 (6626831).
  Polyprenol => Dolichol. Dolichol + NADP+ <=> Polyprenol + NADPH + H+ (R12299, EC 1.3.1.94). Catalysed by 3-oxo-5-alpha-steroid 4-dehydrogenase 3 / polyprenol reductase: 6627557.
  ditrans,polycis-Polyprenal => Dolichal. Dolichal + NADP+ <=> ditrans,polycis-Polyprenal + NADPH + H+ (R13444, EC 1.3.1.94). Catalysed by 3-oxo-5-alpha-steroid 4-dehydrogenase 3 / polyprenol reductase: 6627557.

Interactions and regulation (reference wiring, genes placed by orthology)
  Key: -> activation, -| inhibition, => induced expression, =| repressed expression, --- binding, -+- dissociation, ..> indirect effect, -/- lost interaction, ... state change.
  alpha-Man-Ib is linked to alpha-Man-Ia (relation type not given)
  alpha-Man-Ia is linked to Mgat1 (relation type not given)

Modules complete in this genome
  N-glycan precursor trimming (M00073)
